# Insect hormone biosynthesis - Acipenser ruthenus (sterlet)
KEGG pathway arut00981
Organism: Acipenser ruthenus (sterlet) (Eukaryotes > Animals > Fishes > other Actinopterygii)
Derived from the reference map by orthology, which does not show that the pathway is active here.
Class: Metabolism > Metabolism of terpenoids and polyketides

## Reactions
  2-trans,6-trans-Farnesal => Farnesoic acid. 2-trans,6-trans-Farnesal + NAD+ + H2O <=> Farnesoic acid + NADH + H+ (R08146, EC 1.2.1.3). Catalysed by aldehyde dehydrogenase (NAD+): 117428087, 117428090, 117429553, 117429555, 117430942, 117973363.
  Cholesterol => 7-Dehydrocholesterol. Cholesterol + Oxygen + NADH + H+ <=> 7-Dehydrocholesterol + NAD+ + 2 H2O (R11007, EC 1.14.19.21). Catalysed by cholesterol 7-desaturase: zgc:92275 (117396731), 117974032.
  Cholesterol => 7-Dehydrocholesterol. Cholesterol + Oxygen + NADPH + H+ <=> 7-Dehydrocholesterol + NADP+ + 2 H2O (R11008, EC 1.14.19.21). Catalysed by cholesterol 7-desaturase: zgc:92275, 117974032.
